Organism: Carex littledalei. Proteins placed by automatic annotation (unreviewed entries).

Other members. Genes: FCM35_KLT12471 (A0A833QBH7), FCM35_KLT20921 (A0A833VCS9)

Pathway: dimethylallyl diphosphate biosynthesis (isoprenoid biosynthesis) in Carex littledalei.
